# Fanconi anemia pathway - Oryza glaberrima (African rice)
KEGG pathway ogl03460
Organism: Oryza glaberrima (African rice) (Eukaryotes > Plants > Monocots > Grass family)
The steps and any description are KEGG's general ones. This genome's genes are matched to them by orthology.
Class: Genetic Information Processing > Replication and repair

The Fanconi anemia pathway is required for the efficient repair of damaged DNA, especially interstrand cross-links (ICLs). DNA ICL is directly recognized by FANCM and associated proteins, that recruit the FA core complex. The FA core complex monoubiquitinates FANCD2 and FANCI. The monoubiquitinated FANCD2/FANCI becomes an active form and interacts with a series of DNA repair proteins and facilitates downstream repair pathways. Fanconi anemia is caused by mutations in one of at least 13 FA genes and is characterized by congenital growth abnormalities, bone marrow failure and cancer predisposition.

## Interactions and regulation (reference wiring, genes placed by orthology)
- Key: -> activation, -| inhibition, => induced expression, =| repressed expression, --- binding, -+- dissociation, ..> indirect effect, -/- lost interaction, ... state change.
- 127778004 [ATR] phosphorylates 127754931 [FANCM] and 127768676 [FANCI]
- 127754931 [FANCM] --- 127769862 [APITD1]/127771937 [STRA13]
- 127763096 [TELO2] -> 127778004 [ATR]
- The complex of 127754931 [FANCM] + 127772568 [UBE2T] + 127769862 [APITD1]/127771937 [STRA13] ubiquitinates 127768676 [FANCI] and 127779894 [FANCD2]
- 127779894 [FANCD2] -> 127786277 [BRCA2]; 127776181 [FAN1]
- 127786277 [BRCA2] -> 127757818 [RAD51]
- 127776181 [FAN1] -> the complex of 127784275 [MLH1] + 127762011 [PMS2]
- the complex of 127764315 [BLM]/127771233 [BLM] + 127769363 [RMI1] + 127765605 [RMI2] + 127767870 [TOP3]/127784808 [TOP3] --- 127754931 [FANCM]
- 127784398 [BRIP1] --- 127786277 [BRCA2]
- 127784398 [BRIP1] -> the complex of 127784275 [MLH1] + 127762011 [PMS2]
- 127786277 [BRCA2] -> 127761046 [RAD51L2]

## Genes
- 127778004: serine/threonine-protein kinase ATR isoform X1 [K06640; EC 2.7.11.1]
- 127754931: DEAD-box ATP-dependent RNA helicase FANCM [K10896]
- 127769862: protein MHF1 homolog [K11511]
- 127771937: protein MHF2 homolog [K15360]
- 127763096: uncharacterized protein LOC127763096 isoform X1 [K11137]
- 127757110: uncharacterized protein LOC127757110 [K15361]
- 127772568: uncharacterized protein LOC127772568 isoform X1 [K13960; EC 2.3.2.23]
- 127768676: uncharacterized protein LOC127768676 [K10895]
- 127779894: uncharacterized protein LOC127779894 [K10891]
- 127786277: protein BREAST CANCER SUSCEPTIBILITY 2 homolog B-like isoform X1 [K08775]
- 127761046: DNA repair protein RAD51 homolog 3 isoform X1 [K10870]
- 127753989: DNA repair protein RAD51 homolog
- 127757818: DNA repair protein RAD51 homolog B-like [K04482]
- 127784398: uncharacterized protein LOC127784398 [K15362; EC 5.6.2.3]
- 127776181: fanconi-associated nuclease 1 homolog [K15363; EC 3.1.21.-, 3.1.4.1]
- 127784275: DNA mismatch repair protein MLH1 [K08734]
- 127762011: DNA mismatch repair protein PMS1 isoform X1 [K10858]
- 127777252: DNA repair protein REV1 isoform X1 [K03515; EC 2.7.7.-]
- 127779314: DNA polymerase zeta catalytic subunit isoform X1 [K02350; EC 2.7.7.7]
- 127756598: DNA polymerase eta [K03509; EC 2.7.7.7]
- 127769363: recQ-mediated genome instability protein 1 [K10990]
- 127765605: uncharacterized protein LOC127765605 isoform X1 [K15365]
- 127767870: DNA topoisomerase 3-alpha isoform X1 [K03165; EC 5.6.2.1]
- 127784808: DNA topoisomerase 3-beta [K03165; EC 5.6.2.1]
- 127764315: ATP-dependent DNA helicase Q-like 3 [K10901; EC 5.6.2.4]
- 127771233: ATP-dependent DNA helicase Q-like 4A [K10901; EC 5.6.2.4]
- 127762124: replication protein
- 127766487: replication protein
- 127773348: replication protein
